Glyoxylate and dicarboxylate metabolism - Paenibacillus amylolyticus
KEGG pathway pamy00630
Organism: Paenibacillus amylolyticus (Prokaryotes > Bacteria > Bacilli > Paenibacillus)
The steps and any description are KEGG's general ones. This genome's genes are matched to them by orthology.
Class: Metabolism > Carbohydrate metabolism

[Reactions]
* Glycine => L-Serine. 5,10-Methylenetetrahydrofolate + Glycine + H2O <=> Tetrahydrofolate + L-Serine (R00945, EC 2.1.2.1). Catalysed by glycine hydroxymethyltransferase: glyA (V6668_27590).
* Citrate <=> cis-Aconitate. Citrate <=> cis-Aconitate + H2O (R01325, EC 4.2.1.3). Catalysed by aconitate hydratase A / 2-methylisocitrate dehydratase: acnA (V6668_03575).
* cis-Aconitate <=> Isocitrate. Isocitrate <=> cis-Aconitate + H2O (R01900, EC 4.2.1.3). Catalysed by aconitate hydratase A / 2-methylisocitrate dehydratase: acnA.
* (S)-Malate <=> Oxaloacetate. (S)-Malate + NAD+ <=> Oxaloacetate + NADH + H+ (R00342, EC 1.1.1.37). Catalysed by malate dehydrogenase: mdh (V6668_09860).
* Oxalate => Formate. Oxalate <=> Formate + CO2 (R00522, EC 4.1.1.2). Catalysed by oxalate decarboxylase: V6668_10105.
* L-Glutamate => L-Glutamine. ATP + L-Glutamate + Ammonia <=> ADP + Orthophosphate + L-Glutamine (R00253, EC 6.3.1.2). Catalysed by glutamine synthetase: glnA (V6668_09265), glnA (V6668_17890).
* Acetate => Acetyl-CoA. ATP + Acetate + CoA <=> AMP + Diphosphate + Acetyl-CoA (R00235, EC 6.2.1.1). Catalysed by acetyl-CoA synthetase: acsA (V6668_20545).
* N-Formylderivatives => Formate. 10-Formyltetrahydrofolate + H2O <=> Formate + Tetrahydrofolate (R00944, EC 3.5.1.10). Catalysed by formyltetrahydrofolate deformylase: purU (V6668_07365).
